A KEGG organism pathway
Organism: Fusarium graminearum (Eukaryotes > Fungi > Ascomycetes > Sordariomycetes)
Projected from a reference pathway through KEGG orthologs, so not all of it need apply to this organism.

[Interactions and regulation (reference wiring, genes placed by orthology)]
FGSG_01137 [TTK] activates FGSG_04944 [MAD1] by phosphorylation.
FGSG_04944 [MAD1] dissociates from the complex of FGSG_02639 [MAD2] + FGSG_00660 [CDC20].
The complex of FGSG_02639 [MAD2] + FGSG_00660 [CDC20] activates the complex of FGSG_02639 [MAD2] + FGSG_00660 [CDC20] + FGSG_06219 [BUB3].
The complex of FGSG_02639 [MAD2] + FGSG_00660 [CDC20] + FGSG_06219 [BUB3] inhibits the complex of FGSG_06074 [APC1] group (FGSG_06074 [APC1], FGSG_01046 [APC2], FGSG_05492 [APC3], FGSG_05437 [APC4], FGSG_08887 [APC5], FGSG_06092 [APC6], FGSG_06781 [APC8], FGSG_10815 [APC10]) + FGSG_00660 [CDC20].
The complex of FGSG_06074 [APC1] group + FGSG_00660 [CDC20] inhibits FGSG_01908 [CDH1] by ubiquitination.
FGSG_00281 [HRAD1] binds FGSG_00970 [HRAD17].
The complex of FGSG_06922 [SKP1]/FGSG_09616 [CUL1]/FGSG_02497 [RBX1] + FGSG_02237 [CDC4]/FGSG_05455 [CDC4] inhibits FGSG_01030 [CDC6] by ubiquitination.
FGSG_01030 [CDC6] binds FGSG_01336 [ORC1] group (FGSG_01336 [ORC1], FGSG_06122 [ORC2], FGSG_01212 [ORC3], FGSG_06231 [ORC4], FGSG_12275 [ORC5], FGSG_01467 [ORC6]).
FGSG_01336 [ORC1] group binds FGSG_06777 [MCM5] group (FGSG_06777 [MCM5], FGSG_07105 [MCM7], FGSG_00504 [MCM4], FGSG_02622 [MCM2], FGSG_01920 [MCM3], FGSG_02470 [MCM6]).
The complex of FGSG_01347 [BUB1] + FGSG_06219 [BUB3] activates FGSG_00660 [CDC20] by phosphorylation.
FGSG_06219 [BUB3] activates the complex of FGSG_02639 [MAD2] + FGSG_00660 [CDC20] + FGSG_06219 [BUB3].
FGSG_07121 [CHEK2] inhibits FGSG_07420 [RFX1_2_3] and FGSG_12901 [SSN6].
FGSG_03132 [CDC28]/FGSG_08468 [CDC28] activates FGSG_04220 [SWI6] by phosphorylation.
FGSG_03132 [CDC28]/FGSG_08468 [CDC28] acts indirectly on the complex of FGSG_05393 [PHO85] + FGSG_08467 [PCL1].
FGSG_03132 [CDC28]/FGSG_08468 [CDC28] activates FGSG_04220 [SWI6] by phosphorylation.
FGSG_03132 [CDC28]/FGSG_08468 [CDC28] activates FGSG_01030 [CDC6] by phosphorylation.
FGSG_00565 [MIH1] activates FGSG_03132 [CDC28]/FGSG_08468 [CDC28] by dephosphorylation.
FGSG_04910 [CKS1] binds FGSG_03132 [CDC28]/FGSG_08468 [CDC28].
FGSG_05504 [ESP1] inhibits the complex of FGSG_06754 [SMC3] + FGSG_01910 [SMC1] + FGSG_00509 [SCC1] + FGSG_07139 [STAG1_2].
FGSG_01065 [BUB2] inhibits FGSG_08975 [TEM1].
FGSG_01544 [PHO81] inhibits FGSG_05393 [PHO85].
FGSG_01544 [PHO81] is linked to Orthophosphate (relation type not given).
FGSG_09592 [CDC45] binds FGSG_06777 [MCM5] group.
The complex of FGSG_09310 [DBF4] + FGSG_07855 [CDC7] activates FGSG_06777 [MCM5] group by phosphorylation.
The complex of FGSG_06922 [SKP1]/FGSG_09616 [CUL1]/FGSG_02497 [RBX1] + FGSG_12943 [MET30] inhibits FGSG_10228 [SWE1] by ubiquitination.
FGSG_10228 [SWE1] inhibits the complex of FGSG_03132 [CDC28]/FGSG_08468 [CDC28] + FGSG_01291 [CLB2] by phosphorylation.
The complex of FGSG_03132 [CDC28]/FGSG_08468 [CDC28] + FGSG_01291 [CLB2] inhibits FGSG_06311 [SWI5] by phosphorylation.
FGSG_06311 [SWI5] induces expression of FGSG_05393 [PHO85].
The complex of FGSG_08701 [HSL1] + FGSG_10756 [PRMT5] inhibits FGSG_10228 [SWE1] by phosphorylation.
The complex of FGSG_06074 [APC1] group + FGSG_01908 [CDH1] inhibits FGSG_01291 [CLB2] by ubiquitination.
The complex of FGSG_08635 [DBF2] + FGSG_00301 [MOB1] activates FGSG_00543 [CDC14] by phosphorylation.
FGSG_00543 [CDC14] activates FGSG_01908 [CDH1] and FGSG_06311 [SWI5] by dephosphorylation.

[Genes]
FGSG_03132: cell division control protein 2 [K04563; EC 2.7.11.22]
FGSG_08468: cell division control protein 2 [K04563; EC 2.7.11.22]
FGSG_04220: hypothetical protein [K06648]
FGSG_10384: hypothetical protein [K06647]
FGSG_01030: hypothetical protein [K02213]
FGSG_01336: hypothetical protein [K02603]
FGSG_06122: hypothetical protein [K02604]
FGSG_01212: hypothetical protein [K02605]
FGSG_06231: hypothetical protein [K02606]
FGSG_12275: hypothetical protein [K02607]
FGSG_01467: hypothetical protein [K02608]
FGSG_02622: DNA replication licensing factor mcm2 [K02540; EC 5.6.2.3]
FGSG_01920: DNA replication licensing factor mcm3 [K02541; EC 5.6.2.3]
FGSG_00504: DNA replication licensing factor mcm4 [K02212; EC 5.6.2.3]
FGSG_06777: DNA replication licensing factor mcm5 [K02209; EC 5.6.2.3]
FGSG_02470: DNA replication licensing factor mcm6 [K02542; EC 5.6.2.3]
FGSG_07105: DNA replication licensing factor mcm7 [K02210; EC 5.6.2.3]
FGSG_07855: hypothetical protein [K02214; EC 2.7.11.1]
FGSG_09310: hypothetical protein [K02309]
FGSG_09592: hypothetical protein [K06628]
FGSG_08696: hypothetical protein [K12412]
FGSG_06385: mitogen-activated protein kinase [K04371; EC 2.7.11.24]
FGSG_06074: hypothetical protein [K03348]
FGSG_01046: hypothetical protein [K03349]
FGSG_05492: hypothetical protein [K03350]
FGSG_05437: hypothetical protein [K03351]
FGSG_08887: hypothetical protein [K03352]
FGSG_06092: hypothetical protein [K03353]
FGSG_06781: hypothetical protein [K03355]
FGSG_10815: hypothetical protein [K03357]
FGSG_00660: WD repeat-containing protein slp1 [K03363]
FGSG_06922: hypothetical protein [K03094]
FGSG_09616: cullin-1 [K03347]
FGSG_02497: RING-box protein 1 [K03868; EC 2.3.2.32]
FGSG_02095: hypothetical protein [K03360]
FGSG_02237: hypothetical protein [K03361]
FGSG_05455: hypothetical protein [K03361]
FGSG_08467: hypothetical protein [K06656]
FGSG_05393: negative regulator of the PHO system [K06655; EC 2.7.11.22]
FGSG_01544: ankyrin repeat protein nuc-2 [K06653]
FGSG_07132: hypothetical protein [K06659]
FGSG_01137: hypothetical protein [K08866; EC 2.7.12.1]
FGSG_04944: hypothetical protein [K06679]
FGSG_02639: mitotic spindle checkpoint component mad2 [K02537]
FGSG_01347: hypothetical protein [K02178; EC 2.7.11.1]
FGSG_06219: hypothetical protein [K02180]
FGSG_07951: hypothetical protein [K02307]
FGSG_01506: hypothetical protein [K02216; EC 2.7.11.1]
FGSG_05504: hypothetical protein [K02365; EC 3.4.22.49]
FGSG_01369: phosphatase PP2A regulatory subunit
FGSG_09815: serine/threonine-protein phosphatase PP2A catalytic subunit [K04382; EC 3.1.3.16]
FGSG_05430: phosphatase PP2A regulatory subunit
FGSG_01065: hypothetical protein [K02179]
FGSG_08975: septum-promoting GTP-binding protein 1 [K06682]
FGSG_08635: serine/threonine-protein kinase sid2 [K06684; EC 2.7.11.-]
FGSG_00301: maintenance of ploidy protein mob1 [K06685]
FGSG_00543: hypothetical protein [K06639; EC 3.1.3.16, 3.1.3.48]
FGSG_06311: hypothetical protein [K09202]
FGSG_01908: WD repeat-containing protein srw1 [K03364]
FGSG_01291: G2/mitotic-specific cyclin-B [K23469]
FGSG_00565: hypothetical protein [K02555; EC 3.1.3.48]
FGSG_04910: hypothetical protein [K02219]
FGSG_10228: hypothetical protein [K03114; EC 2.7.11.1]
FGSG_12943: sulfur controller 2 [K10259]
FGSG_10095: hypothetical protein [K18669; EC 2.7.12.1]
FGSG_08701: hypothetical protein [K02515; EC 2.7.11.-]
FGSG_10756: hypothetical protein [K02516; EC 2.1.1.320]
FGSG_00281: hypothetical protein [K02830; EC 3.1.11.2]
FGSG_00970: hypothetical protein [K06662]
FGSG_09939: hypothetical protein [K11272]
FGSG_07121: hypothetical protein [K06641; EC 2.7.11.1]
FGSG_07420: hypothetical protein [K09173]
FGSG_12901: hypothetical protein [K06665]
FGSG_01910: hypothetical protein [K06636]
FGSG_06754: chromosome segregation protein sudA [K06669]
FGSG_00509: hypothetical protein [K06670]
FGSG_07139: hypothetical protein [K06671]
FGSG_09772: hypothetical protein [K06672]
FGSG_05105: hypothetical protein [K06674]
FGSG_10944: hypothetical protein [K06675]
FGSG_07115: hypothetical protein [K06676]
FGSG_07854: hypothetical protein [K06677]
FGSG_02510: hypothetical protein [K06678]

This pathway is Cell cycle - yeast - Fusarium graminearum.
KEGG pathway fgr04111
Class: Cellular Processes > Cell growth and death
